Butanoate metabolism in Ventosimonas gracilis CV58
Subsystem of EMBL GEMs Ventosimonas gracilis CV58, a genome-scale metabolic model of Ventosimonas gracilis CV58. It holds 3 reactions and 2 genes.
The model file names no subsystems; reactions are grouped by the subsystem or pathway that their identifiers have in BiGG, VMH, KEGG or MetaCyc, so a group may be only a fragment of its pathway.

- ATP + Butyrate (n-C4:0) → ADP + Butanoyl phosphate in the cytosol. Butyrate kinase (EC 2.7.2.7), no gene assigned.
- Butanoyl-CoA + Phosphate ⇌ CoA + Butanoyl phosphate in the cytosol. Phosphate butyryltransferase (EC 2.3.1.19), encoded by WP_079214108.1.
- CO2 + H2O ⇌ H+ + Bicarbonate in the cytosol. HCO3 equilibration reaction (EC 4.2.1.1), encoded by WP_068392874.1 (can also be spontaneous).

Genes: WP_068392874.1, WP_079214108.1